Enzyme classification > EC_1 oxidoreductases > EC_1.3 oxidoreductase acting on CH-CH group of donor
Cardamine hirsuta, MapMan bin assignment (PLAZA 5.0)

Identifier: 50.1.3
Parent bin: Enzyme classification > EC_1 oxidoreductases

Genes assigned to this bin (28):
- CARHR077100
- CARHR068630
- CARHR267440
- CARHR196190
- CARHR267430
- CARHR251640
- CARHR009360
- CARHR018610
- CARHR020110
- CARHR170190
- CARHR197310
- CARHR077090
- CARHR199120
- CARHR070250
- CARHR267650
- CARHR247470
- CARHR031450
- CARHR166580
- CARHR068600
- CARHR242870
- CARHR219430
- CARHR228260
- CARHR025600
- CARHR228270
- CARHR275280
- CARHR196180
- CARHR039720
- CARHR068620
